CDC6 association with the ORC:origin complex

Organism: Schizosaccharomyces pombe
Source: Reactome R-SPO-68689

Inferred computationally, by protein orthology, from the curated human pathway; names of forms and residue numbers follow that pathway's proteins.

Part of: Assembly of the pre-replicative complex

PMID: 11532947, 9566895, 9889196, 10995389, 7641697, 9520412, 9312054, 10801458, 11046155, 10712901, 10339564

Steps:

Reaction 1: CDC6 association with ORC(1-6) at replication origins
ORC(1-6):origin of replication + CDC6 (cdc18) -> ORC(1-6):CDC6:origin of replication
Location: nucleoplasm
Where:
  ORC(1-6):origin of replication = complex of ORC(1-5):origin of replication, phospho-orc6
  ORC(1-5):origin of replication = complex of ORC(1-5), Ghost homologue of origin of replication
  ORC(1-5) = complex of ORC(2-5), ORC1
  ORC(2-5) = complex of ORC4, ORC2:ORC3:ORC5
  ORC2:ORC3:ORC5 = complex of ORC2:ORC3, ORC5
  ORC2:ORC3 = complex of ORC2, ORC3
  phospho-orc6: with O-phospho-L-threonine at 195
  ORC(1-6):CDC6:origin of replication = complex of ORC(1-6):origin of replication, CDC6 (cdc18)
PMID: 15707891, 29899147, 22405012, 25762138, 28112645, 34131285, 15684404, 23851460, 32848132

Members (7): cdc18, orc1, orc2, orc3, orc4, orc5, orc6